Glutathione biosynthesis in Thiohalospira halophila DSM 15071

Class: Sulfur metabolism. Proteins placed by automatic annotation (unreviewed entries).

Sub-pathway: glutathione from L-cysteine and L-glutamate
Step 1 of 2: glutamate--cysteine ligase (EC 6.3.2.2). Genes: gshA (SAMN05660831_01043, A0A1I1Q8H8)
  L-cysteine + L-glutamate + ATP = gamma-L-glutamyl-L-cysteine + ADP + phosphate + H(+) [RHEA:13285]
Step 2 of 2: glutathione synthase (EC 6.3.2.3). Genes: gshB (SAMN05660831_01688, A0A1I1SGH1)
  gamma-L-glutamyl-L-cysteine + glycine + ATP = glutathione + ADP + phosphate + H(+) [RHEA:13557]
